Organism: Rattus norvegicus (translated from human by orthology)
Evidence: text mining, prediction, high-throughput screens or automatic expansion of pathway diagrams; not curated as such by hand

Text-mined or predicted regulation:
- [this gene product] induces transcription of [this gene product] [ExTRI; PMID 23435427, 23723417]
- A6HIF3 induces transcription of [this gene product] [ExTRI; PMID 16890163]
- Mbd2 induces transcription of [this gene product] [ExTRI; PMID 22020899]
- Mitf induces transcription of [this gene product] [ExTRI; PMID 23435427]
- Zfp335 induces transcription of [this gene product] [GEREDB; PMID 19131338]
- Transcription factors without a cited paper, each regulates transcription of [this gene product]: A0A0G2JSI8 [RegNetwork, TRED, DoRothEA confidence D]; A0A8I6AEB9, A6IXY6, A6JDG0 [ReMap, DoRothEA confidence D]; Foxa1, Hnf4a, Prdm14, Tfap2c [PAZAR, DoRothEA confidence D]; Suz12, Tcf12 [ENCODE-proximal]

Target: A6K0P9
Identifier: A6K0P9